A KEGG organism pathway
Organism: Nocardia huaxiensis (Prokaryotes > Bacteria > Actinomycetota > Nocardia)
The steps and any description are KEGG's general ones. This genome's genes are matched to them by orthology.

Reaction sequence 1 (genes listed for only part of it)
Step 1: L-Tyrosine <=> 3-(4-Hydroxyphenyl)pyruvate. L-Tyrosine + 2-Oxoglutarate <=> 3-(4-Hydroxyphenyl)pyruvate + L-Glutamate (R00734, EC 2.6.1.1, 2.6.1.9). Catalysed by aspartate aminotransferase: H0264_36515; histidinol-phosphate aminotransferase: H0264_00430, hisC (H0264_02290), H0264_15435, H0264_17075.
Step 2: 3-(4-Hydroxyphenyl)pyruvate => Homogentisate. 3-(4-Hydroxyphenyl)pyruvate + Oxygen <=> Homogentisate + CO2 (R02521, EC 1.13.11.27). Catalysed by 4-hydroxyphenylpyruvate dioxygenase: hppD (H0264_09010).
Step 3: Homogentisate => 4-Maleylacetoacetate. Homogentisate + Oxygen <=> 4-Maleylacetoacetate (R02519, EC 1.13.11.5). Catalysed by homogentisate 1,2-dioxygenase: H0264_37345.
Step 4: 4-Maleylacetoacetate => 4-Fumarylacetoacetate. Reaction R03181. No gene is listed for this step.
Step 5: 4-Fumarylacetoacetate => Acetoacetate + Fumarate. Acetoacetate + Fumarate <=> 4-Fumarylacetoacetate + H2O (R01364, EC 3.7.1.2). Catalysed by fumarylacetoacetase: fahA (H0264_37350).

Further reactions
3,4-Dihydroxy-L-phenylalanine => Dopamine. 3,4-Dihydroxy-L-phenylalanine <=> Dopamine + CO2 (R02080, EC 4.1.1.28). Catalysed by aromatic-L-amino-acid/L-tryptophan decarboxylase: H0264_23495.
3,4-Dihydroxyphenylacetate => Homovanillate. S-Adenosyl-L-methionine + 3,4-Dihydroxyphenylacetate <=> S-Adenosyl-L-homocysteine + Homovanillate (R03304, EC 2.1.1.6). Catalysed by catechol O-methyltransferase: H0264_20170.
L-Tyrosine => Tyramine. L-Tyrosine <=> Tyramine + CO2 (R00736, EC 4.1.1.28). Catalysed by aromatic-L-amino-acid/L-tryptophan decarboxylase: H0264_23495.
Tyramine => 4-Hydroxyphenylacetaldehyde. Tyramine + H2O + Oxygen <=> 4-Hydroxyphenylacetaldehyde + Ammonia + Hydrogen peroxide (R02382, EC 1.4.3.4). Catalysed by monoamine oxidase: H0264_16100.
Maleylpyruvate <=> 3-Fumarylpyruvate (R03868, EC 5.2.1.4). Catalysed by maleylpyruvate isomerase: H0264_02310.
4-Hydroxyphenylacetaldehyde => 4-Hydroxyphenylethanol. 4-Hydroxyphenylethanol + NAD+ <=> 4-Hydroxyphenylacetaldehyde + NADH + H+ (R04304, EC 1.1.1.90). Catalysed by aryl-alcohol dehydrogenase: H0264_26360, H0264_26580.
L-Tyrosine <=> 4-Coumarate. L-Tyrosine <=> 4-Coumarate + Ammonia (R00737, EC 4.3.1.23). Catalysed by tyrosine ammonia-lyase: H0264_36555.
Succinate semialdehyde => Succinate. Succinate semialdehyde + NAD+ + H2O <=> Succinate + NADH + H+ (R00713, EC 1.2.1.16). Catalysed by succinate-semialdehyde dehydrogenase / glutarate-semialdehyde dehydrogenase: H0264_03005, H0264_09605, H0264_14075, H0264_20320, H0264_22855.
Succinate semialdehyde => Succinate. Succinate semialdehyde + NADP+ + H2O <=> Succinate + NADPH + H+ (R00714, EC 1.2.1.16, 1.2.1.79). Catalysed by succinate-semialdehyde dehydrogenase / glutarate-semialdehyde dehydrogenase: H0264_03005, H0264_09605, H0264_14075, H0264_20320, H0264_22855.
Dopamine => 3,4-Dihydroxyphenylacetaldehyde. Dopamine + H2O + Oxygen <=> 3,4-Dihydroxyphenylacetaldehyde + Ammonia + Hydrogen peroxide (R04300, EC 1.4.3.4). Catalysed by monoamine oxidase: H0264_16100.
Dopamine => 3-Methoxytyramine. S-Adenosyl-L-methionine + Dopamine <=> S-Adenosyl-L-homocysteine + 3-Methoxytyramine (R04301, EC 2.1.1.6). Catalysed by catechol O-methyltransferase: H0264_20170.
3-Methoxytyramine => 3-Methoxy-4-hydroxyphenylacetaldehyde. 3-Methoxytyramine + H2O + Oxygen <=> 3-Methoxy-4-hydroxyphenylacetaldehyde + Hydrogen peroxide + Ammonia (R04890, EC 1.4.3.4). Catalysed by monoamine oxidase: H0264_16100.
L-Noradrenaline => 3,4-Dihydroxymandelaldehyde. L-Noradrenaline + H2O + Oxygen <=> 3,4-Dihydroxymandelaldehyde + Ammonia + Hydrogen peroxide (R02532, EC 1.4.3.4). Catalysed by monoamine oxidase: H0264_16100.
3,4-Dihydroxymandelate <=> 3-Methoxy-4-hydroxymandelate. S-Adenosyl-L-methionine + 3,4-Dihydroxymandelate <=> S-Adenosyl-L-homocysteine + 3-Methoxy-4-hydroxymandelate (R04887, EC 2.1.1.6). Catalysed by catechol O-methyltransferase: H0264_20170.
L-Noradrenaline => L-Normetanephrine. S-Adenosyl-L-methionine + L-Noradrenaline <=> S-Adenosyl-L-homocysteine + L-Normetanephrine (R02534, EC 2.1.1.6). Catalysed by catechol O-methyltransferase: H0264_20170.
L-Normetanephrine => 3-Methoxy-4-hydroxyphenylglycolaldehyde. L-Normetanephrine + H2O + Oxygen <=> 3-Methoxy-4-hydroxyphenylglycolaldehyde + Ammonia + Hydrogen peroxide (R04893, EC 1.4.3.4). Catalysed by monoamine oxidase: H0264_16100.
L-Adrenaline => 3,4-Dihydroxymandelaldehyde. L-Adrenaline + H2O + Oxygen <=> 3,4-Dihydroxymandelaldehyde + Methylamine + Hydrogen peroxide (R02919, EC 1.4.3.4). Catalysed by monoamine oxidase: H0264_16100.
L-Adrenaline => L-Metanephrine. S-Adenosyl-L-methionine + L-Adrenaline <=> S-Adenosyl-L-homocysteine + L-Metanephrine (R02920, EC 2.1.1.6). Catalysed by catechol O-methyltransferase: H0264_20170.
L-Metanephrine => 3-Methoxy-4-hydroxyphenylglycolaldehyde. L-Metanephrine + H2O + Oxygen <=> 3-Methoxy-4-hydroxyphenylglycolaldehyde + Hydrogen peroxide + Methylamine (R04894, EC 1.4.3.4). Catalysed by monoamine oxidase: H0264_16100.
3,4-Dihydroxyphenylethyleneglycol <=> 3,4-Dihydroxymandelaldehyde. 3,4-Dihydroxyphenylethyleneglycol + NAD+ <=> 3,4-Dihydroxymandelaldehyde + NADH + H+ (R04880, EC 1.1.1.1). Catalysed by S-(hydroxymethyl)glutathione dehydrogenase / alcohol dehydrogenase: H0264_26285; alcohol dehydrogenase, propanol-preferring: H0264_10655, H0264_24965.
3,4-Dihydroxyphenylethyleneglycol => 3-Methoxy-4-hydroxyphenylethyleneglycol. S-Adenosyl-L-methionine + 3,4-Dihydroxyphenylethyleneglycol <=> S-Adenosyl-L-homocysteine + 3-Methoxy-4-hydroxyphenylethyleneglycol (R04881, EC 2.1.1.6). Catalysed by catechol O-methyltransferase: H0264_20170.

This pathway is Tyrosine metabolism - Nocardia huaxiensis.
KEGG pathway nhu00350
Class: Metabolism > Amino acid metabolism
